Lysine biosynthesis in Gardnerella kenyensis
Subsystem of 2026100.4 (emmamglass/bacterialvaginosis_interactions), a genome-scale metabolic model of Gardnerella kenyensis. It holds 4 reactions and 8 genes.
The model file names no subsystems; reactions are grouped by the subsystem or pathway that their identifiers have in BiGG, VMH, KEGG or MetaCyc, so a group may be only a fragment of its pathway.
Gene identifiers with a prefix, such as mfi:DSM1535_2423, appear to be sequence matches in KEGG and can belong to other species.

- meso-2,6-Diaminopimelate + UDP-N-acetylmuramoyl-L-alanyl-D-glutamate + ATP → UDP-N-acetylmuramoyl-L-alanyl-D-gamma-glutamyl-meso-2-6-diaminopimelate + ADP + Phosphate + H+ in the cytosol. Udp-N-Acetylmuramoyl-L-Alanyl-D-Glutamate:(L)-Meso-2,6-Diaminoheptanedioate Gamma-Ligase (Adp-Forming) (EC 6.3.2.13), encoded by mfi:DSM1535_2423 or smur:BWP33_05770 or blo:BL1356 or pacd:EGX94_09825.
- Ala-Ala + UDP-N-acetylmuramoyl-L-alanyl-D-gamma-glutamyl-meso-2-6-diaminopimelate + ATP ⇌ UDP-N-acetylmuramoyl-L-alanyl-D-glutamyl-6-carboxy-L-lysyl-D-alanyl- D-alanine + ADP + Phosphate + H+ in the cytosol. UDP-N-acetylmuramoyl-L-alanyl-D-glutamyl-meso-2,6-diaminopimeloyl-D-alanyl-D-alanine synthetase (EC 6.3.2.10, 6.3.2.15), encoded by slac:SKTS_14590 or gva:HMPREF0424_1105.
- N-Succinyl-L-2,6-diaminopimelate + H2O ⇌ LL-2,6-Diaminopimelate + Succinate in the cytosol. N-Succinyl-LL-2,6-diaminoheptanedioate amidohydrolase (EC 3.5.1.18), encoded by sor:SOR_1831.
- N-acetyl-LL-2,6-diaminopimelate + 2-Oxoglutarate ⇌ L-2-Acetamido-6-oxopimelate + L-Glutamate in the cytosol. Acetyl-L,L-diaminopimelate aminotransferase (EC 2.6.1.-), encoded by ppy:PPE_03297.

Genes: slac:SKTS_14590, gva:HMPREF0424_1105, mfi:DSM1535_2423, smur:BWP33_05770, blo:BL1356, pacd:EGX94_09825, sor:SOR_1831, ppy:PPE_03297